EMBL GEMs Mycobacterium koreense KCTC 19819: Propanoate metabolism
Organism: Mycobacterium koreense KCTC 19819
3 reactions and 10 genes.
The model file names no subsystems; reactions are grouped by the subsystem or pathway that their identifiers have in BiGG, VMH, KEGG or MetaCyc, so a group may be only a fragment of its pathway.

1. Acetyl-CoA synthase (propionate) (ACS2), EC 6.2.1.17
   ATP + CoA + Propionate (n-C3:0) → AMP + Propanoyl-CoA + Diphosphate  (cytosol)
   Genes: WP_085303754.1

2. Propionyl-CoA carboxylase (PPCOAC), EC 6.4.1.3
   ATP + Bicarbonate + Propanoyl-CoA → ADP + H+ + (S)-Methylmalonyl-CoA + Phosphate  (cytosol)
   Genes: WP_085303640.1 or (WP_069391177.1 and WP_085303488.1) or (WP_069391493.1 and WP_085304360.1) or (WP_069393039.1 and WP_069393333.1) or (WP_085303488.1 and WP_085303489.1) or (WP_085303489.1 and WP_085304358.1)

3. (S)-Methylmalonate semialdehyde:NAD+ oxidoreductase (CoA-propanoylating) (MMTSAO), EC 1.2.1.27
   CoA + NAD+ + (S)-Methylmalonate semialdehyde → CO2 + NADH + Propanoyl-CoA  (cytosol)

Genes: WP_085303754.1, WP_085303640.1, WP_069391177.1, WP_085303488.1, WP_069391493.1, WP_085304360.1, WP_069393039.1, WP_069393333.1, WP_085303489.1, WP_085304358.1